Organism: Immundisolibacter cernigliae. Proteins placed by automatic annotation (unreviewed entries).

Member: D-alanine--D-alanine ligase (EC 6.3.2.4). Genes: ddl (PG2T_08705, A0A1B1YTY8)
  2 D-alanine + ATP = D-alanyl-D-alanine + ADP + phosphate + H(+) [RHEA:11224]
Member: UDP-N-acetylmuramate dehydrogenase (EC 1.3.1.98). Genes: murB (PG2T_08700, A0A1B1YTT6)
  UDP-N-acetyl-alpha-D-muramate + NADP(+) = UDP-N-acetyl-3-O-(1-carboxyvinyl)-alpha-D-glucosamine + NADPH + H(+) [RHEA:12248]
Member: UDP-N-acetylmuramoyl-L-alanine--D-glutamate ligase (EC 6.3.2.9). Genes: murD (PG2T_08680, A0A1B1YTV8)
  UDP-N-acetyl-alpha-D-muramoyl-L-alanine + D-glutamate + ATP = UDP-N-acetyl-alpha-D-muramoyl-L-alanyl-D-glutamate + ADP + phosphate + H(+) [RHEA:16429]
Member: UDP-N-acetylglucosamine 1-carboxyvinyltransferase (EC 2.5.1.7). Genes: murA (PG2T_04395, A0A1B1YRU2)
  phosphoenolpyruvate + UDP-N-acetyl-alpha-D-glucosamine = UDP-N-acetyl-3-O-(1-carboxyvinyl)-alpha-D-glucosamine + phosphate [RHEA:18681]
Member: UDP-N-acetylmuramate--L-alanine ligase (EC 6.3.2.8). Genes: murC (PG2T_08695, A0A1B1YUF1)
  UDP-N-acetyl-alpha-D-muramate + L-alanine + ATP = UDP-N-acetyl-alpha-D-muramoyl-L-alanine + ADP + phosphate + H(+) [RHEA:23372]
Member: UDP-N-acetylmuramoyl-L-alanyl-D-glutamate--2,6-diaminopimelate ligase (EC 6.3.2.13). Genes: murE (PG2T_08665, A0A1B1YXG2)
  UDP-N-acetyl-alpha-D-muramoyl-L-alanyl-D-glutamate + meso-2,6-diaminopimelate + ATP = UDP-N-acetyl-alpha-D-muramoyl-L-alanyl-gamma-D-glutamyl-meso-2,6-diaminopimelate + ADP + phosphate + H(+) [RHEA:23676]
Member: peptidoglycan glycosyltransferase (EC 2.4.99.28). Genes: PG2T_04835 (A0A1B1YS18), mrdB (PG2T_10455, A0A1B1YUR4), PG2T_11905 (A0A1B1YV76), ftsW (PG2T_08685, A0A1B1YXS1), mtgA (PG2T_15105, A0A1B1YY21)
  [GlcNAc-(1->4)-Mur2Ac(oyl-L-Ala-gamma-D-Glu-L-Lys-D-Ala-D-Ala)](n)-di-trans,octa-cis-undecaprenyl diphosphate + beta-D-GlcNAc-(1->4)-Mur2Ac(oyl-L-Ala-gamma-D-Glu-L-Lys-D-Ala-D-Ala)-di-trans,octa-cis-undecaprenyl diphosphate = [GlcNAc-(1->4)-Mur2Ac(oyl-L-Ala-gamma-D-Glu-L-Lys-D-Ala-D-Ala)](n+1)-di-trans,octa-cis-undecaprenyl diphosphate + di-trans,octa-cis-undecaprenyl diphosphate + H(+) [RHEA:23708]
Member: UDP-N-acetylmuramoyl-tripeptide--D-alanyl-D-alanine ligase (EC 6.3.2.10). Genes: murF (PG2T_08670, A0A1B1YU31)
  D-alanyl-D-alanine + UDP-N-acetyl-alpha-D-muramoyl-L-alanyl-gamma-D-glutamyl-meso-2,6-diaminopimelate + ATP = UDP-N-acetyl-alpha-D-muramoyl-L-alanyl-gamma-D-glutamyl-meso-2,6-diaminopimeloyl-D-alanyl-D-alanine + ADP + phosphate + H(+) [RHEA:28374]
Member: phospho-N-acetylmuramoyl-pentapeptide-transferase (EC 2.7.8.13). Genes: mraY (PG2T_08675, A0A1B1YTQ4)
  UDP-N-acetyl-alpha-D-muramoyl-L-alanyl-gamma-D-glutamyl-meso-2,6-diaminopimeloyl-D-alanyl-D-alanine + di-trans,octa-cis-undecaprenyl phosphate = di-trans,octa-cis-undecaprenyl diphospho-N-acetyl-alpha-D-muramoyl-L-alanyl-D-glutamyl-meso-2,6-diaminopimeloyl-D-alanyl-D-alanine + UMP [RHEA:28386]
Member: undecaprenyldiphospho-muramoylpentapeptide beta-N-acetylglucosaminyltransferase (EC 2.4.1.227). Genes: murG (PG2T_08690, A0A1B1YU27)
  di-trans,octa-cis-undecaprenyl diphospho-N-acetyl-alpha-D-muramoyl-L-alanyl-D-glutamyl-meso-2,6-diaminopimeloyl-D-alanyl-D-alanine + UDP-N-acetyl-alpha-D-glucosamine = di-trans,octa-cis-undecaprenyl diphospho-[N-acetyl-alpha-D-glucosaminyl-(1->4)]-N-acetyl-alpha-D-muramoyl-L-alanyl-D-glutamyl-meso-2,6-diaminopimeloyl-D-alanyl-D-alanine + UDP + H(+) [RHEA:31227]
Other members. Genes: PG2T_01585 (A0A1B1YQH4), PG2T_07780 (A0A1B1YTP3), murJ (PG2T_10910, A0A1B1YUU8), PG2T_10290 (A0A1B1YUX0), mrdA (PG2T_10460, A0A1B1YUX5), PG2T_10440 (A0A1B1YUZ6), PG2T_10835 (A0A1B1YVE6), PG2T_14545 (A0A1B1YWZ4)

Pathway: peptidoglycan biosynthesis (cell wall biogenesis) in Immundisolibacter cernigliae.
